Organism: Cohnella endophytica. Proteins placed by automatic annotation (unreviewed entries).

Sub-pathway: chorismate from D-erythrose 4-phosphate and phosphoenolpyruvate
Step 2 of 7: 3-dehydroquinate synthase (EC 4.2.3.4). Genes: aroB (D7Z26_03430, A0A494Y440)
  7-phospho-2-dehydro-3-deoxy-D-arabino-heptonate = 3-dehydroquinate + phosphate [RHEA:21968]
Step 3 of 7: 3-dehydroquinate dehydratase (EC 4.2.1.10). Genes: aroQ (D7Z26_04155, A0A494Y3B7)
  3-dehydroquinate = 3-dehydroshikimate + H2O [RHEA:21096]
Step 4 of 7: shikimate dehydrogenase (NADP(+)) (EC 1.1.1.25); quinate/shikimate dehydrogenase [NAD(P)(+)] (EC 1.1.1.282); quinate/shikimate dehydrogenase (NAD(+)) (EC 1.1.1.24). Genes: aroE (D7Z26_08070, A0A494XX68)
  shikimate + NADP(+) = 3-dehydroshikimate + NADPH + H(+) [RHEA:17737]
  L-quinate + NAD(+) = 3-dehydroquinate + NADH + H(+) [RHEA:22364]
  shikimate + NAD(+) = 3-dehydroshikimate + NADH + H(+) [RHEA:17741]
Step 5 of 7: shikimate kinase (EC 2.7.1.71). Genes: aroK (D7Z26_09015, A0A494Y4Z5)
  shikimate + ATP = 3-phosphoshikimate + ADP + H(+) [RHEA:13121]
Step 6 of 7: 3-phosphoshikimate 1-carboxyvinyltransferase (EC 2.5.1.19). Genes: aroA (D7Z26_09035, A0A494Y1R7)
  3-phosphoshikimate + phosphoenolpyruvate = 5-O-(1-carboxyvinyl)-3-phosphoshikimate + phosphate [RHEA:21256]
Step 7 of 7: chorismate synthase (EC 4.2.3.5). Genes: aroC (D7Z26_03435, A0A494YAU7)
  5-O-(1-carboxyvinyl)-3-phosphoshikimate = chorismate + phosphate [RHEA:21020]

Pathway: chorismate biosynthesis (metabolic intermediate biosynthesis) in Cohnella endophytica.
